D-galactose detoxification

Organism: Glycine max
Source: SoyCyc table of 20230103 (computationally predicted pathway/genome database)

Identifier: PWY-3821
Synonyms: UDP-D-galatose biosynthesis (from D-galactose)
Pathway class: Detoxification
Linked pathways: UDP-α-D-glucose -> UDP-α-D-xylose biosynthesis -> sucrose biosynthesis I (from photosynthesis)
Evidence in the reference record: computational

Summary (from the reference record of this pathway):
Even at low concentrations, free galactose and its derivatives are toxic to plants. This has been shown to be due to the inhibition of incorporation of glucose into cellulose, which in turns results in an inhibition of elongation of growth. However the molecular basis galactose toxicity is unclear. Feeding inhibitory concentrations of external galactose to intact roots is linked to an increase in galactose-1-phosphate but a decrease of UDP-galactose. It was shown that galactose-1-phosphate can act as a competitive inhibitor of UTP:glucose-1-phosphate uridyl transferase thereby inhibiting the formation of UDP-glucose, a precursor of cellulose biosynthesis (note that it was subsequently argued that the concentration of galactose-1-phosphate used in the experiment is unlikely to be physiological [PMID 9225860]. Other studies using galactose-resistant cell lines offered UDP-galactose as the main toxic metabolite (resistant lines were characterized by increased levels of UDP-galactose-4-epimerase). Irrespective of the exact mode of toxicity, plants must exercise a tight control over the levels of free galactose and its phosphorylated derivatives. Although galactose degradation is often understood to occur via the transfer of the UDP moiety of UDP-glucose to galactose-1-phosphate to form UDP-galactose (Leloir pathway, see galactose degradation I (Leloir pathway)), the degradation of galactose has also been shown in plants to occur via the conversion of galactose-1-phosphate to UDP-galactose by an uridyltransferase using UTP as uridine diphosphate source. The uridylation of galactose-1-phosphate is followed by the epimerization of UDP-galactose into UDP-glucose which is thought to play a central role as 'branch point' metabolite (formation of glucose-1-phosphate for energy needs, synthesis of transportable sucrose, or cell-wall synthesis in developing seedlings).

Reactions in order:
1. α-D-galactopyranose + ATP => H+ + α-D-galactose 1-phosphate + ADP (EC 2.7.1.6; GALACTOKIN-RXN)
   enzyme: galactokinase, encoded by Glyma.17G035800, Glyma.08G358832, Glyma.08G358766, Glyma.07G237700
2. H+ + α-D-galactose 1-phosphate + UTP => UDP-α-D-galactose + diphosphate (EC 2.7.7.10, 2.7.7.64; UTPHEXPURIDYLYLTRANS-RXN)
   enzyme: UDP-galactose pyrophosphorylase, encoded by Glyma.16G153300, Glyma.04G245100
   enzyme: UTP--hexose-1-phosphate uridylyltransferase, encoded by Glyma.06G118100
3. UDP-α-D-galactose <=> UDP-α-D-glucose (EC 5.1.3.2; UDPGLUCEPIM-RXN)
   enzyme: UDP-glucose 4-epimerase, encoded by Glyma.17G253400, Glyma.17G035800, Glyma.12G162600, Glyma.10G062451, Glyma.08G011800, Glyma.08G023100, Glyma.01G225800, Glyma.07G237700, Glyma.07G271200, Glyma.11G017100, Glyma.05G204700, Glyma.05G217100, Glyma.18G145700, Glyma.18G211700

Genes (19): Glyma.17G035800, Glyma.08G358832, Glyma.08G358766, Glyma.07G237700, Glyma.16G153300, Glyma.06G118100, Glyma.04G245100, Glyma.17G253400, Glyma.12G162600, Glyma.10G062451, Glyma.08G011800, Glyma.08G023100, Glyma.01G225800, Glyma.07G271200, Glyma.11G017100, Glyma.05G204700, Glyma.05G217100, Glyma.18G145700, Glyma.18G211700
